Mismatch repair - Sulfobacillus acidophilus TPY
KEGG pathway say03430
Organism: Sulfobacillus acidophilus TPY (Prokaryotes > Bacteria > Clostridia > Sulfobacillus)
Projected from a reference pathway through KEGG orthologs, so not all of it need apply to this organism.
Class: Genetic Information Processing > Replication and repair

[Genes]
ligA (TPY_0983): NAD-dependent DNA ligase [K01972; EC 6.5.1.2]
dnaE (TPY_3428): DNA-directed DNA polymerase III alpha subunit [K02337; EC 2.7.7.7]
dnaN (TPY_0002): DNA polymerase III, beta subunit [K02338; EC 2.7.7.7]
dnaN (TPY_2672): DNA polymerase III, beta subunit [K02338; EC 2.7.7.7]
TPY_0686: DNA polymerase III, delta subunit [K02340; EC 2.7.7.7]
holB (TPY_0175): DNA-directed DNA polymerase [K02341; EC 2.7.7.7]
TPY_2733: DNA polymerase III PolC [K02342; EC 2.7.7.7]
dnaX (TPY_0128): DNA polymerase III gamma and tau subunits [K02343; EC 2.7.7.7]
ssb (TPY_2054): single-strand binding protein [K03111]
ssb (TPY_3813): single-strand binding protein [K03111]
mutS (TPY_1643): DNA mismatch repair protein MutS [K03555]
mutL (TPY_1642): DNA mismatch repair protein MutL [K03572]
xseA (TPY_3292): hypothetical protein [K03601; EC 3.1.11.6]
TPY_3291: hypothetical protein [K03602; EC 3.1.11.6]
TPY_0067: hypothetical protein [K03657; EC 5.6.2.4]
uvrD (TPY_0982): ATP-dependent DNA helicase PcrA [K03657; EC 5.6.2.4]
polC (TPY_1706): DNA polymerase III PolC [K03763; EC 2.7.7.7]
TPY_2719: D12 class N6 adenine-specific DNA methyltransferase superfamily [K06223; EC 2.1.1.72]
dam (TPY_3775): DNA adenine methylase [K06223; EC 2.1.1.72]
mutS2 (TPY_3517): DNA mismatch repair protein MutS2 [K07456]
recJ (TPY_3374): single-stranded-DNA-specific exonuclease RecJ [K07462; EC 3.1.-.-]
